EMBL GEMs Sedimenticola thiotaurini SIP G1: Exchange and demand reactions
Organism: Sedimenticola thiotaurini SIP G1
118 reactions.

Boundary reactions, extracellular space, both ways: H2O; H+; 2-Phosphoglycolate; L-Leucine; 3-Methylbutanoic acid; L-Alanine; Chloride; Acetoacetate; Acetaldehyde; Acetate; Phosphate; Ammonium; L-Asparagine; Glycine; L-Threonine; L-Arginine; Allantoin; Cys-Gly; Fe3+; L-Lysine; Ornithine; Arsenite; Arsenate; Potassium; L-Proline; Methanol; Butyrate (n-C4:0); Calcium; Choline sulfate; Citrate; Magnesium; Mn2+; Co2+; Zinc; Succinate; Formate; Cold adapted KDO(2)-lipid (A); CO2; Coprogen; Coprogen unloaded (no Fe(III)); Cu2+; O2; L-Glutamate; Decanoate (n-C10:0); Dodecanoate (n-C12:0); D-Lactate; Hexadecanoate (n-C16:0); Hexadecenoate (n-C16:1); Octadecanoate (n-C18:0); Octadecenoate (n-C18:1); Tetradecanoate (n-C14:0); Ethanolamine; Ethanol; H2; Formaldehyde; Fe2+; Enterochelin; Fe-enterobactin; Ferroxamine; Ferroxamine minus Fe(3); Formamide; Folate; D-Fructose; D-Galactose; Galactitol; Reduced glutathione; D-Glucarate; D-Glucuronate; Glycine betaine; Glycerol; Guanine; Hydrogen sulfide; L-Histidine; 4-Hydroxyphenylacetate; Hypoxanthine; Hexanoate (n-C6:0); Isobutyrate; L-Isoleucine; Isethionic acid; KDO(2)-lipid IV(A); KDO(2)-lipid (A); D-Mannose 1-phosphate; D-Mannose 6-phosphate; L-Methionine; Molybdate; Undecaprenyl diphosphate; NMN; Nitrite; N Ribosylnicotinamide C11H15N2O5; Nitrate; Octanoate (n-C8:0); Phenylacetic acid; Phthiocerol dimycocerosate A (Mtb); Propionate (n-C3:0); Phenylpropanoate; L-Prolinylglycine; Pyruvate; Sulfate; L-Valine; Spermidine; Urea; Salmochelin-S4; Sulfur; D-tartrate; Trimethylamine; Trimethylamine N-oxide; Toluene; Tetradecenoate (n-C14:1); Undecaprenyl phosphate; Uracil.
Boundary reactions, cytosol, leaves the system: 2-Octaprenyl-6-hydroxyphenol; P-Cresol; 4-Hydroxy-benzyl alcohol; 5'-deoxyribose; Bis-molybdopterin guanine dinucleotide; Heme O; Lipoate (protein bound); Siroheme.